Organism: Rattus norvegicus (translated from human by orthology)
Evidence: text mining, prediction, high-throughput screens or automatic expansion of pathway diagrams; not curated as such by hand

Text-mined or predicted regulation:
A6IIG2 induces transcription of [this gene product] [ExTRI; PMID 11955612]
Transcription factors without a cited paper, each regulates transcription of [this gene product]: E2f2, Tp53 [RegNetwork, TRED, DoRothEA confidence D]; Hnf4a, Spi1 [PAZAR, DoRothEA confidence D]

Target: Naip6
Identifier: M0R915